Organism: Lactobacillus pasteurii DSM 23907 = CRBIP 24.76. Proteins placed by automatic annotation (unreviewed entries).

Sub-pathway: D-ribose 5-phosphate from D-ribulose 5-phosphate (non-oxidative stage)
Step 1 of 1: ribose-5-phosphate isomerase (EC 5.3.1.6). Genes: rpiA (BN53_07830, I7J102)
  aldehydo-D-ribose 5-phosphate = D-ribulose 5-phosphate [RHEA:14657]

Sub-pathway: D-ribulose 5-phosphate from D-glucose 6-phosphate (oxidative stage)
Step 1 of 3: glucose-6-phosphate dehydrogenase (NADP(+)) (EC 1.1.1.49); glucose-6-phosphate dehydrogenase [NAD(P)(+)] (EC 1.1.1.363). Genes: zwf (BN53_04005, I7LB49)
  D-glucose 6-phosphate + NADP(+) = 6-phospho-D-glucono-1,5-lactone + NADPH + H(+) [RHEA:15841]
Step 3 of 3: phosphogluconate dehydrogenase (NADP(+)-dependent, decarboxylating) (EC 1.1.1.44). Genes: BN53_07410 (I7JYX3), BN53_00570 (I7LD62)
  6-phospho-D-gluconate + NADP(+) = D-ribulose 5-phosphate + CO2 + NADPH [RHEA:10116]

Pathway: pentose phosphate pathway (carbohydrate degradation) in Lactobacillus pasteurii DSM 23907 = CRBIP 24.76.
